# Protein homeostasis > ubiquitin-proteasome system > 26S proteasome > 19S regulatory particle > ATPase components

Organism: Sorghum bicolor
Source: MapMan bin assignment (PLAZA 5.0)

Protein homeostasis > ubiquitin-proteasome system > 26S proteasome > 19S regulatory particle > ATPase components > regulatory component RPT1 (2):
LOC8082699 LOC8061827

Protein homeostasis > ubiquitin-proteasome system > 26S proteasome > 19S regulatory particle > ATPase components > regulatory component RPT2 (1):
LOC8077519

Protein homeostasis > ubiquitin-proteasome system > 26S proteasome > 19S regulatory particle > ATPase components > regulatory component RPT3 (1):
- LOC8062221 (26S protease regulatory subunit 6B homolog)

Protein homeostasis > ubiquitin-proteasome system > 26S proteasome > 19S regulatory particle > ATPase components > regulatory component RPT4 (2):
LOC8065084, LOC8082914

Protein homeostasis > ubiquitin-proteasome system > 26S proteasome > 19S regulatory particle > ATPase components > regulatory component RPT5 (2):
LOC110434961, LOC8075532

Protein homeostasis > ubiquitin-proteasome system > 26S proteasome > 19S regulatory particle > ATPase components > regulatory component RPT6 (2):
- LOC8082935 (26S protease regulatory subunit 8 homolog A)
- LOC8082246 (26S protease regulatory subunit 8 homolog A)

Identifier: 19.2.5.2.1
Parent bin: Protein homeostasis > ubiquitin-proteasome system > 26S proteasome > 19S regulatory particle
Child terms with annotated genes: Protein homeostasis > ubiquitin-proteasome system > 26S proteasome > 19S regulatory particle > ATPase components > regulatory component RPT1 (2); Protein homeostasis > ubiquitin-proteasome system > 26S proteasome > 19S regulatory particle > ATPase components > regulatory component RPT2 (1); Protein homeostasis > ubiquitin-proteasome system > 26S proteasome > 19S regulatory particle > ATPase components > regulatory component RPT3 (1); Protein homeostasis > ubiquitin-proteasome system > 26S proteasome > 19S regulatory particle > ATPase components > regulatory component RPT4 (2); Protein homeostasis > ubiquitin-proteasome system > 26S proteasome > 19S regulatory particle > ATPase components > regulatory component RPT5 (2); Protein homeostasis > ubiquitin-proteasome system > 26S proteasome > 19S regulatory particle > ATPase components > regulatory component RPT6 (2)
